# RNA biosynthesis > transcriptional regulation > AHL transcription factor superfamily > clade-B transcription factor (AHL)

Organism: Tripterygium wilfordii
Source: MapMan bin assignment (PLAZA 5.0)

Genes assigned to this bin (19):
- TWI81G0162
- TWI15G0132
- TWI77G0119
- TWI15G0093
- TWI56G0965
- TWI14G1338
- TWI14G1280
- TWI59G0807
- TWI60G1628
- TWI73G0036
- TWI53G2091
- TWI14G0710
- TWI23G1161
- TWI60G1381
- TWI39G0162
- TWI60G0686
- TWI15G1091
- TWI59G0397
- TWI23G1140

Identifier: 15.5.8.2
Parent bin: RNA biosynthesis > transcriptional regulation > AHL transcription factor superfamily
